xylan biosynthesis

Organism: Zea mays P39
Source: MaizeGDB_E2P2_P39 E2P2 pathway table (computationally predicted pathway/genome database)

Reactions in order:
1. UDP-α-D-xylose + a (1→4)-β-D-xylan => UDP + a (1→4)-β-D-xylan (EC 2.4.2.24; RXN-9104)
   enzyme: 1,4-beta-D-xylan synthase, encoded by Zm00040ab014110, Zm00040ab026350, Zm00040ab039460, Zm00040ab045580, Zm00040ab050590, Zm00040ab072600, Zm00040ab093750, Zm00040ab097630, Zm00040ab113920, Zm00040ab119280, Zm00040ab131460, Zm00040ab167230, Zm00040ab183370, Zm00040ab240540, Zm00040ab246630, Zm00040ab247300, Zm00040ab247310, Zm00040ab257830, Zm00040ab282650, Zm00040ab291030, Zm00040ab314570, Zm00040ab317000, Zm00040ab317040, Zm00040ab327300, Zm00040ab339090, Zm00040ab344820, Zm00040ab344840, Zm00040ab344880, Zm00040ab354390, Zm00040ab363820, Zm00040ab365500, Zm00040ab378540, Zm00040ab396080, Zm00040ab403220, Zm00040ab406830, Zm00040ab422100, Zm00040ab436080, Zm00040ab442450, Zm00040ab446160, Zm00040ab451780, Zm00040ab460240, Zm00040ab468640
2. UDP-α-D-glucuronate + a (1→4)-β-D-xylan => a glucuronoxylan + UDP (EC 2.4.1; RXN-9094)
   no enzyme is linked to this step in the database
3. UDP-β-L-arabinopyranose + a (1→4)-β-D-xylan => an arabinoxylan + UDP (EC 2.4.2; RXN-9093)
   no enzyme is linked to this step in the database
   follows step 1

Genes (42): Zm00040ab014110, Zm00040ab026350, Zm00040ab039460, Zm00040ab045580, Zm00040ab050590, Zm00040ab072600, Zm00040ab093750, Zm00040ab097630, Zm00040ab113920, Zm00040ab119280, Zm00040ab131460, Zm00040ab167230, Zm00040ab183370, Zm00040ab240540, Zm00040ab246630, Zm00040ab247300, Zm00040ab247310, Zm00040ab257830, Zm00040ab282650, Zm00040ab291030, Zm00040ab314570, Zm00040ab317000, Zm00040ab317040, Zm00040ab327300, Zm00040ab339090, Zm00040ab344820, Zm00040ab344840, Zm00040ab344880, Zm00040ab354390, Zm00040ab363820, Zm00040ab365500, Zm00040ab378540, Zm00040ab396080, Zm00040ab403220, Zm00040ab406830, Zm00040ab422100, Zm00040ab436080, Zm00040ab442450, Zm00040ab446160, Zm00040ab451780, Zm00040ab460240, Zm00040ab468640

Identifier: PWY-5800
Pathway class: Secondary Cell Wall
Linked pathways: UDP-α-D-xylose -> UDP-α-D-xylose biosynthesis
Evidence in the reference record: experimental
References: PMID 17944810

Summary (from the reference record of this pathway):
Xylans are a major group of hemicellulose present in the plant cell wall especially in the secondary cell wall and considered to be the second most abundant biopolymer in the plant kingdom. They consist of an β-(1- 4) linked D-xylosyl back bone partially substituted on C2 or C3 position with α- linked L-arabinose or acetyl esters or 4-O-methyl D-glucuronate or D-glucuronate. The ratio and type of substitution vary from plant to plant and even between cell types with in the same plant. While the primary cell walls of dicot plants have α-D-glucuronate (GlcA) and/or 4-O-methyl-α-D-glucuronate (4-O-Me-GlcA) residues as at O-2 of one out of every 6 to 12 xylosyl residue, the xylans in primary walls of grasses have abundant α-L-arabinofuranosyl side chains attached through (1-3) and (1-2) linkages and have only a small amount of glucuronosyl side chains[PMID 11469588].
